A KEGG organism pathway
Organism: Spironucleus salmonicida (Eukaryotes > Protists > Metamonada > Diplomonads)
The steps and any description are KEGG's general ones. This genome's genes are matched to them by orthology.
Only part of this genome's gene assignments is listed here.

Reactions:
- Globotriaosylceramide => Lactosylceramide. H2O + Globotriaosylceramide <=> D-Galactose + Lactosylceramide (R05961, EC 3.2.1.22). Catalysed by alpha-galactosidase: SS50377_27419 (94301442).
- Globoside => Globotriaosylceramide. H2O + Globoside <=> N-Acetyl-D-galactosamine + Globotriaosylceramide (R05963, EC 3.2.1.52). Catalysed by hexosaminidase: SS50377_20573 (94294596), SS50377_21373 (94295396), SS50377_26031 (94300054).

This pathway is Glycosphingolipid biosynthesis - globo and isoglobo series - Spironucleus salmonicida.
KEGG pathway ssao00603
Class: Metabolism > Glycan biosynthesis and metabolism
